Cell wall biosynthesis in Fusobacterium nucleatum subsp vincentii 3 1 36A2
Subsystem of AGORA2 Fusobacterium nucleatum subsp vincentii 3 1 36A2, a genome-scale metabolic model of Fusobacterium nucleatum subsp vincentii 3 1 36A2, version 2.01. It holds 30 reactions and 19 genes.

1. CDP-glycerol polyglycerophosphate glycerophosphotransferase
   N-Acetyl-beta-D-mannosaminyl-1,4-N-acetyl-D- glucosaminyldiphosphoundecaprenol + 45 CDPglycerol ⇌ 45 CMP + 45 H+ + Prenol-45n teichoic acid  (cytosol)
   Genes: 68766.4.peg.1950
   MetaNetX MNXR28650

2. Ethanolamine ammonia-lyase, EC 4.3.1.7
   Ethanolamine → Acetaldehyde + Ammonium  (cytosol)
   Genes: 68766.4.peg.66 or 68766.4.peg.65
   Rhea 15316; KEGG R00749; MetaNetX MNXR97968

3. glucosamine-1-phosphate N-acetyltransferase, EC 2.3.1.157
   Acetyl-CoA + D-Glucosamine 1-phosphate → N-Acetyl-D-glucosamine 1-phosphate + CoA + H+  (cytosol)
   Genes: 469604.7.2104_5_4.peg
   MetaNetX MNXR2417

4. Hexadecanoyl(palmitoyl)-glycerol-3-phosphate O-acyltransferase
   Glycerol 3-phosphate + fa6coa,Iso-C16:0 CoA Isohexadecanoyl-CoA ⇌ 1-hexadecanoyl-sn-glycerol 3-phosphate + CoA  (cytosol)
   Genes: 68766.4.peg.720 and 68766.4.peg.414
   MetaNetX MNXR80496

5. phosphoglucosamine mutase, EC 5.4.2.10
   D-Glucosamine 1-phosphate ⇌ D-Glucosamine 6-phosphate  (cytosol)
   Genes: 469604.7.100_3.peg or 469604.7.884_3.peg
   MetaNetX MNXR4183

6. Stearoyl-glycerol-3-phosphate O-acyltransferase
   Glycerol 3-phosphate + Stearoyl-CoA (n-C18:0CoA) → 1-octadecanoyl-sn-glycerol 3-phosphate + CoA  (cytosol)
   Genes: 68766.4.peg.720 and 68766.4.peg.414
   MetaNetX MNXR92341

7. Tetradecanoyl-CoA(myristoyl)-glycerol-3-phosphate O-acyltransferase
   Glycerol 3-phosphate + Tetradecanoyl-CoA (n-C14:0CoA) ⇌ 1-tetradecanoyl-sn-glycerol 3-phosphate + CoA  (cytosol)
   Genes: 68766.4.peg.720 and 68766.4.peg.414
   MetaNetX MNXR28660

8. DTDP-4-Dehydrorhamnose 3, 5-Epimerase, EC 5.1.3.13
   dTDP-4-dehydro-6-deoxy-alpha-D-glucose(2-) → dTDP-4-dehydro-6-deoxy-L-mannose(2-)  (cytosol)
   Genes: 68766.4.peg.1964
   MetaNetX MNXR74752

9. myristoyl-lipoteichoic acid synthesis (n=24), linked, unsubstituted, EC 2.7.8.12
   24 CDPglycerol + Diglucosyl-1,2 dimyristoylglycerol ⇌ 24 CMP + 24 H+ + Myristoyllipoteichoic acid (n=24), linked, unsubstituted  (cytosol)
   Genes: 68766.4.peg.1950
   MetaNetX MNXR28747

10. palmitoyl-lipoteichoic acid synthesis (n=24), linked, unsubstituted, EC 2.7.8.12
   24 CDPglycerol + Diglucosyl-1,2 dipalmitoylglycerol ⇌ 24 CMP + 24 H+ + Palmitoyllipoteichoic acid (n=24), linked, unsubstituted  (cytosol)
   Genes: 68766.4.peg.1950
   MetaNetX MNXR28746

11. stearoyl-lipoteichoic acid synthesis (n=24), linked, unsubstituted, EC 2.7.8.12
   24 CDPglycerol + Diglucosyl-1,2 distearoylglycerol ⇌ 24 CMP + 24 H+ + Stearoyllipoteichoic acid (n=24), linked, unsubstituted  (cytosol)
   Genes: 68766.4.peg.1950
   MetaNetX MNXR28748

12. anteisopentadecanoyl-lipoteichoic acid synthesis (n=24), linked, unsubstituted, EC 2.7.8.12
   24 CDPglycerol + Diglucosyl-1,2 dianteisopentadecanoylglycerol ⇌ Anteisopentadecanoyllipoteichoic acid (n=24), linked, unsubstituted + 24 CMP + 24 H+  (cytosol)
   Genes: 68766.4.peg.1950
   MetaNetX MNXR28753

13. anteisoheptadecanoyl-lipoteichoic acid synthesis (n=24), linked, unsubstituted, EC 2.7.8.12
   24 CDPglycerol + Diglucosyl-1,2 dianteisoheptadecanoylglycerol ⇌ Anteisoheptadecanoyllipoteichoic acid (n=24), linked, unsubstituted + 24 CMP + 24 H+  (cytosol)
   Genes: 68766.4.peg.1950
   MetaNetX MNXR28750

14. isotetradecanoyl-lipoteichoic acid synthesis (n=24), linked, unsubstituted, EC 2.7.8.12
   24 CDPglycerol + Diglucosyl-1,2 diisotetradecanoylglycerol ⇌ 24 CMP + 24 H+ + Isotetradecanoyllipoteichoic acid (n=24), linked, unsubstituted  (cytosol)
   Genes: 68766.4.peg.1950
   MetaNetX MNXR28751

15. isopentadecanoyl-lipoteichoic acid synthesis (n=24), linked, unsubstituted, EC 2.7.8.12
   24 CDPglycerol + Diglucosyl-1,2 diisopentadecanoylglycerol ⇌ 24 CMP + 24 H+ + Isopentadecanoyllipoteichoic acid (n=24), linked, unsubstituted  (cytosol)
   Genes: 68766.4.peg.1950
   MetaNetX MNXR28752

16. isohexadecanoyl-lipoteichoic acid synthesis (n=24), linked, unsubstituted, EC 2.7.8.12
   24 CDPglycerol + Diglucosyl-1,2 diisohexadecanoylglycerol ⇌ 24 CMP + 24 H+ + Isohexadecanoyllipoteichoic acid (n=24), linked, unsubstituted  (cytosol)
   Genes: 68766.4.peg.1950
   MetaNetX MNXR28754

17. isoheptadecanoyl-lipoteichoic acid synthesis (n=24), linked, unsubstituted, EC 2.7.8.12
   24 CDPglycerol + Diglucosyl-1,2 diisoheptadecanoylglycerol ⇌ 24 CMP + 24 H+ + Isoheptadecanoyllipoteichoic acid (n=24), linked, unsubstituted  (cytosol)
   Genes: 68766.4.peg.1950
   MetaNetX MNXR28749

18. UDP-N-acetylenolpyruvoylglucosamine reductase, EC 1.1.1.158
   H+ + NADPH + UDP-N-acetyl-3-O-(1-carboxyvinyl)-D-glucosamine → NADP+ + UDP-N-acetylmuramate  (cytosol)
   Genes: 68766.4.peg.1804
   MetaNetX MNXR55988

19. UDP-N-acetylmuramoyl-L-alanine synthetase, EC 6.3.2.8
   L-alanine + ATP + UDP-N-acetylmuramate → ADP + H+ + phosphate + UDP-N-acetylmuramoyl-L-alanine  (cytosol)
   Genes: 68766.4.peg.1805
   MetaNetX MNXR55986

20. UDP-N-acetylmuramoyl-L-alanyl-D-glutamate synthetase, EC 6.3.2.9
   ATP + D-Glutamate + UDP-N-acetylmuramoyl-L-alanine → ADP + H+ + phosphate + UDP-N-acetylmuramoyl-L-alanyl-D-glutamate  (cytosol)
   Genes: 68766.4.peg.1807
   MetaNetX MNXR5205

21. UDP-N-acetylmuramoyl-L-alanyl-D-glutamyl-meso-2,6-diaminopimelate synthetase, EC 6.3.2.13
   meso-2,6-Diaminoheptanedioate + ATP + UDP-N-acetylmuramoyl-L-alanyl-D-glutamate → ADP + H+ + phosphate + UDP-N-acetylmuramoyl-L-alanyl-D-gamma-glutamyl-meso-2,6-diaminopimelate  (cytosol)
   Genes: 68766.4.peg.1334
   MetaNetX MNXR5186

22. UDP-N-acetylmuramoyl-L-alanyl-D-glutamyl-meso-2,6-diaminopimeloyl-D-alanyl-D-alanine synthetase, EC 6.3.2.15
   D-Alanyl-D-alanine + ATP + UDP-N-acetylmuramoyl-L-alanyl-D-gamma-glutamyl-meso-2,6-diaminopimelate → ADP + H+ + phosphate + UDP-N-acetylmuramoyl-L-alanyl-D-glutamyl-meso-2,6-diaminopimeloyl-D-alanyl-D-alanine  (cytosol)
   Genes: 68766.4.peg.1809
   MetaNetX MNXR5251

23. phospho-N-acetylmuramoyl-pentapeptide-transferase (meso-2,6-diaminopimelate), EC 2.7.8.13
   Undecaprenyl phosphate + UDP-N-acetylmuramoyl-L-alanyl-D-glutamyl-meso-2,6-diaminopimeloyl-D-alanyl-D-alanine → Undecaprenyl-diphospho-N-acetylmuramoyl-L-alanyl-D-glutamyl-meso-2,6-diaminopimeloyl-D-alanyl-D-alanine + UMP  (cytosol)
   Genes: 68766.4.peg.1808
   MetaNetX MNXR4101

24. UDP-N-acetylglucosamine-N-acetylmuramyl-(pentapeptide)pyrophosphoryl-undecaprenol N-acetylglucosamine transferase, EC 2.4.1.227
   UDP-N-acetyl-alpha-D-glucosamine(2-) + Undecaprenyl-diphospho-N-acetylmuramoyl-L-alanyl-D-glutamyl-meso-2,6-diaminopimeloyl-D-alanyl-D-alanine → H+ + Undecaprenyl-diphospho-N-acetylmuramoyl-(N-acetylglucosamine)-L-ala-D-glu-meso-2,6-diaminopimeloyl-D-ala-D-ala + UDP  (cytosol)
   Genes: 68766.4.peg.1806
   MetaNetX MNXR55985

25. Peptidoglycan subunit synthesis
   Peptidoglycan polymer (n-1 subunits) + H+ + Undecaprenyl-diphospho-N-acetylmuramoyl-(N-acetylglucosamine)-L-ala-D-glu-meso-2,6-diaminopimeloyl-D-ala-D-ala → Peptidoglycan polymer (n subunits) + CO2 + Undecaprenyl diphosphate  (cytosol)
   Genes: 68766.4.peg.711
   MetaNetX MNXR67415

26. undecaprenyl-diphosphatase, EC 3.6.1.27
   H2O + Undecaprenyl diphosphate → H+ + phosphate + Undecaprenyl phosphate  (cytosol)
   Genes: 68766.4.peg.1965
   MetaNetX MNXR55989

27. phospho-N-acetylmuramoyl-pentapeptide-transferase (gamma-glutamate), EC 2.7.8.13
   UDP-N-acetylmuramoyl-L-alanyl-gamma-D-glutamyl-L-lysyl-D-alanyl-D-alanine + Undecaprenyl phosphate → Undecaprenyl-diphospho-N-acetylmuramoyl-L-alanyl-gamma-D-glutamyl-L-lysyl-D-alanyl-D-alanine + UMP  (cytosol)
   Genes: 68766.4.peg.1808
   MetaNetX MNXR55822

28. UDP-N-acetylglucosamine-N-acetylmuramyl-(pentapeptide)pyrophosphoryl-undecaprenol N-acetylglucosamine transferase, EC 2.4.1.227
   Undecaprenyl-diphospho-N-acetylmuramoyl-L-alanyl-gamma-D-glutamyl-L-lysyl-D-alanyl-D-alanine + UDP-N-acetyl-alpha-D-glucosamine(2-) → H+ + Undecaprenyl-diphospho-N-acetylmuramoyl-(N-acetylglucosamine)-L-alanyl-gamma-D-glutamyl-L-lysyl-D-alanyl-D-alanine + UDP  (cytosol)
   Genes: 68766.4.peg.1806
   MetaNetX MNXR55984

29. Undecaprenyl diphosphate synthase, EC 2.5.1.31
   Farnesyl diphosphate + 8 Isopentenyl diphosphate → 8 Diphosphate + Undecaprenyl diphosphate  (cytosol)
   MetaNetX MNXR55990

30. URFGTT, EC 2.1.1.-
   2-Octaprenyl-6-methoxy-1,4-benzoquinone + S-Adenosyl-L-methionine → 2-Octaprenyl-3-methyl-6-methoxy-1,4-benzoquinone + S-Adenosyl-L-homocysteine + H+  (cytosol)
   Genes: 469604.7.1238_13.peg
   MetaNetX MNXR56039